# C5-Branched dibasic acid metabolism - Alloalcanivorax venustensis
KEGG pathway avj00660
Organism: Alloalcanivorax venustensis (Prokaryotes > Bacteria > other Gammaproteobacteria > Alloalcanivorax)
Derived from the reference map by orthology, which does not show that the pathway is active here.
Only part of this genome's gene assignments is listed here.
Class: Metabolism > Carbohydrate metabolism

Reactions:
* D-erythro-3-Methylmalate <=> 2-Oxobutanoate. 2-Oxobutanoate + CO2 + NADH + H+ <=> D-erythro-3-Methylmalate + NAD+ (R00994, EC 1.1.1.85). Catalysed by 3-isopropylmalate dehydrogenase: leuB (ACMG4O_10405).
* Pyruvate => (S)-2-Acetolactate. (S)-2-Acetolactate + CO2 <=> 2 Pyruvate (R00226, EC 2.2.1.6). Catalysed by acetolactate synthase I/III small subunit: ilvN (ACMG4O_15565).
* Itaconate <=> Itaconyl-CoA. ATP + Itaconate + CoA <=> ADP + Orthophosphate + Itaconyl-CoA (R02404, EC 6.2.1.5). Catalysed by succinyl-CoA synthetase alpha subunit: sucD (ACMG4O_10275); succinyl-CoA synthetase beta subunit: sucC (ACMG4O_10270).
